TCA cycle in Natronobeatus ordinarius WLHSJ27

Genome GCF_024362485.1 (Euryarchaeota); 10 of 16 orthologous groups present.

- GltA, Citrate synthase (COG0372; EC 2.3.3.16): NMQ09_RS01245 (WP_255192640.1, 380 aa)
  oxaloacetate + acetyl-CoA + H2O = citrate + CoA + H(+)
- AcnA, Aconitase A (COG1048; EC 4.2.1.3): NMQ09_RS03695 (WP_255193098.1, 656 aa), NMQ09_RS03750 (WP_255193109.1, 909 aa)
  citrate = D-threo-isocitrate
- Icd, Isocitrate dehydrogenase (COG0538; EC 1.1.1.42): NMQ09_RS04905 (WP_255193327.1, 420 aa)
  D-threo-isocitrate + NADP(+) = 2-oxoglutarate + CO2 + NADPH
- LeuB, Isocitrate dehydrogenase (COG0473; EC 1.1.1.42): NMQ09_RS05815 (WP_255193499.1, 328 aa)
  D-threo-isocitrate + NADP(+) = 2-oxoglutarate + CO2 + NADPH
- SucD, Succinyl-CoA synthetase, alpha subunit (COG0074; EC 6.2.1.5): NMQ09_RS19485 (WP_255192229.1, 289 aa)
  succinate + ATP + CoA = succinyl-CoA + ADP + phosphate
- SucC, Succinyl-CoA synthetase, beta subunit (COG0045; EC 6.2.1.5): NMQ09_RS19490 (WP_255192230.1, 382 aa)
  succinate + ATP + CoA = succinyl-CoA + ADP + phosphate
- SdhA, Succinate dehydrogenase, flavoprotein subunit (COG1053; EC 1.3.5.1): NMQ09_RS09515 (WP_255194348.1, 614 aa)
  a quinone + succinate = fumarate + a quinol
- SdhB/FrdB, Succinate dehydrogenase, Fe-S protein subunit (COG0479; EC 1.3.5.1): NMQ09_RS09510 (WP_255194347.1, 295 aa)
  a quinone + succinate = fumarate + a quinol
- FumC, Fumarase hydratase, class II (COG0114; EC 4.2.1.2): NMQ09_RS11805 (WP_255190782.1, 469 aa)
  (S)-malate = fumarate + H2O
- Mdh, Malate dehydrogenase (COG0039; EC 1.1.1.37): NMQ09_RS02890 (WP_255192947.1, 304 aa)
  (S)-malate + NAD(+) = oxaloacetate + NADH + H(+)
Not found in this genome: AcnB (COG1049), IcdM (COG2838), SucA (COG0567), TtdA (COG1951), FumA (COG1838), AllD (COG2055)
